# Dual specificity mitogen-activated protein kinase kinase 6 (Map2k6, UniProt P70236)

Organism: Mus musculus
EC: 2.7.12.2
Copies in the complex: 2

## Reactions catalysed
Mitogen-activated protein kinase 11 => Mitogen-activated protein kinase 11 + Phosphate

## Reactions it takes part in
Dual specificity mitogen-activated protein kinase kinase 6 => Dual specificity mitogen-activated protein kinase kinase 6 + Phosphate; catalysed by Serine/threonine-protein kinase PAK 1, Cell division control protein 42 homolog with GTP
Ras-related C3 botulinum toxin substrate 1 => Dual specificity mitogen-activated protein kinase kinase 4 + Dual specificity mitogen-activated protein kinase kinase 7 + Dual specificity mitogen-activated protein kinase kinase 3 + Dual specificity mitogen-activated protein kinase kinase 6
Dual specificity mitogen-activated protein kinase kinase 3 + Dual specificity mitogen-activated protein kinase kinase 6 => Mitogen-activated protein kinase 14

## Function
Dual specificity protein kinase which acts as an essential component of the MAP kinase signal transduction pathway. With MAP3K3/MKK3, catalyzes the concomitant phosphorylation of a threonine and a tyrosine residue in the MAP kinases p38 MAPK11, MAPK12, MAPK13 and MAPK14 and plays an important role in the regulation of cellular responses to cytokines and all kinds of stresses. Especially, MAP2K3/MKK3 and MAP2K6/MKK6 are both essential for the activation of MAPK11 and MAPK13 induced by environmental stress, whereas MAP2K6/MKK6 is the major MAPK11 activator in response to TNF. MAP2K6/MKK6 also phosphorylates and activates PAK6. The p38 MAP kinase signal transduction pathway leads to direct activation of transcription factors. Nuclear targets of p38 MAP kinase include the transcription factors ATF2 and ELK1. Within the p38 MAPK signal transduction pathway, MAP3K6/MKK6 mediates phosphorylation of STAT4 through MAPK14 activation, and is therefore required for STAT4 activation and STAT4-regulated gene expression in response to IL-12 stimulation. The pathway is also crucial for IL-6-induced SOCS3 expression and down-regulation of IL-6-mediated gene induction; and for IFNG-dependent gene transcription. Has a role in osteoclast differentiation through NF-kappa-B transactivation by TNFSF11, and in endochondral ossification and since SOX9 is another likely downstream target of the p38 MAPK pathway. MAP2K6/MKK6 mediates apoptotic cell death in thymocytes. Acts also as a regulator for melanocytes dendricity, through the modulation of Rho family GTPases.